Pathway: Pantothenate and CoA biosynthesis - Cyclobacterium xiamenense
KEGG pathway cxi00770
Organism: Cyclobacterium xiamenense (Prokaryotes > Bacteria > Bacteroidota > Cyclobacterium)
Derived from the reference map by orthology, which does not show that the pathway is active here.
Only part of this genome's gene assignments is listed here.
Class: Metabolism > Metabolism of cofactors and vitamins

[Pantothenate biosynthesis, valine/L-aspartate => pantothenate (module M00119, complete in this genome)]
(1) L-Valine <=> 3-Methyl-2-oxobutanoic acid. L-Valine + 2-Oxoglutarate <=> 3-Methyl-2-oxobutanoic acid + L-Glutamate (R01214, EC 2.6.1.42). Catalysed by branched-chain amino acid aminotransferase: ABWH99_13575, ABWH99_17825.
(2) 3-Methyl-2-oxobutanoic acid => 2-Dehydropantoate. 5,10-Methylenetetrahydrofolate + 3-Methyl-2-oxobutanoic acid + H2O <=> Tetrahydrofolate + 2-Dehydropantoate (R01226, EC 2.1.2.11). Catalysed by 3-methyl-2-oxobutanoate hydroxymethyltransferase: panB (ABWH99_02515).
(3) 2-Dehydropantoate <=> (R)-Pantoate. Reaction R02472.
(4) New starting compound: L-Aspartate => beta-Alanine. L-Aspartate <=> beta-Alanine + CO2 (R00489, EC 4.1.1.11). Catalysed by aspartate 1-decarboxylase: panD (ABWH99_00665).
(5) (R)-Pantoate + beta-Alanine => Pantothenate. ATP + (R)-Pantoate + beta-Alanine <=> AMP + Diphosphate + Pantothenate (R02473, EC 6.3.2.1). Catalysed by pantoate--beta-alanine ligase: panC (ABWH99_00660).

[Further reactions]
* Pantetheine 4'-phosphate <=> Dephospho-CoA. ATP + Pantetheine 4'-phosphate <=> Diphosphate + Dephospho-CoA (R03035, EC 2.7.7.3). Catalysed by pantetheine-phosphate adenylyltransferase: coaD (ABWH99_05720).
* Dephospho-CoA => CoA. ATP + Dephospho-CoA <=> ADP + CoA (R00130, EC 2.7.1.24). Catalysed by dephospho-CoA kinase: coaE (ABWH99_03895).
* Pyruvate => (S)-2-Acetolactate. (S)-2-Acetolactate + CO2 <=> 2 Pyruvate (R00226, EC 2.2.1.6). Catalysed by acetolactate synthase I/III small subunit: ilvN (ABWH99_22845).
* (S)-2-Acetolactate => (R)-2,3-Dihydroxy-3-methylbutanoate. (R)-2,3-Dihydroxy-3-methylbutanoate + NADP+ <=> (S)-2-Acetolactate + NADPH + H+ (R04439, EC 1.1.1.86). Catalysed by ketol-acid reductoisomerase: ilvC (ABWH99_22840).

[Modules complete in this genome]
* Pantothenate biosynthesis, valine/L-aspartate => pantothenate (M00119)
* Coenzyme A biosynthesis, pantothenate => CoA (M00120)
